Organism: Daucus carota
Source: MapMan bin assignment (PLAZA 5.0)

Genes assigned to this bin (13):
DCAR_022400, DCAR_022399, DCAR_011819, DCAR_005888, DCAR_013028, DCAR_004455, DCAR_007382, DCAR_020476, DCAR_024822, DCAR_022398, DCAR_000772, DCAR_018074, DCAR_028631

MapMan bin: RNA processing > mRNA sequestration > mRNA-binding regulatory factor (TZF)
Identifier: 16.8.2
Parent bin: RNA processing > mRNA sequestration
